Exopolysaccharide biosynthesis - Helicobacter heilmannii
KEGG pathway hhm00543
Organism: Helicobacter heilmannii (Prokaryotes > Bacteria > Campylobacterota > Helicobacter)
The steps and any description are KEGG's general ones. This genome's genes are matched to them by orthology.
Class: Metabolism > Glycan biosynthesis and metabolism

## Genes
  BN341_5380: Serine acetyltransferase [K00640; EC 2.3.1.30]
